# Vesicle trafficking > endocytic trafficking > ESCRT-mediated sorting > ESCRT-III complex > associated component FREE1

Organism: Secale cereale
Source: MapMan bin assignment (PLAZA 5.0)

Genes assigned to this bin (3):
- GWHGASIY007652
- GWHGASIY026612
- GWHGASIY036325

Identifier: 22.4.1.3.7
Parent bin: Vesicle trafficking > endocytic trafficking > ESCRT-mediated sorting > ESCRT-III complex
